Riboflavin biosynthesis in Oxalobacter paraformigenes

Class: Cofactor biosynthesis. Proteins placed by automatic annotation (unreviewed entries).

Sub-pathway: 2-hydroxy-3-oxobutyl phosphate from D-ribulose 5-phosphate
Step 1 of 1: 3,4-dihydroxy-2-butanone-4-phosphate synthase (EC 4.1.99.12). Genes: ribB (OFAG_00771, C3X332), ribB (OFAG_01685, C3X5P6)
  D-ribulose 5-phosphate = (2S)-2-hydroxy-3-oxobutyl phosphate + formate + H(+) [RHEA:18457]

Sub-pathway: 5-amino-6-(D-ribitylamino)uracil from GTP
Step 2 of 4: diaminohydroxyphosphoribosylaminopyrimidine deaminase (EC 3.5.4.26); 5-amino-6-(5-phosphoribosylamino)uracil reductase (EC 1.1.1.193). Genes: OFAG_01718 (C3X5S9)
  2,5-diamino-6-hydroxy-4-(5-phosphoribosylamino)-pyrimidine + H2O + H(+) = 5-amino-6-(5-phospho-D-ribosylamino)uracil + NH4(+) [RHEA:21868]
  5-amino-6-(5-phospho-D-ribitylamino)uracil + NADP(+) = 5-amino-6-(5-phospho-D-ribosylamino)uracil + NADPH + H(+) [RHEA:17845]

Sub-pathway: riboflavin from 2-hydroxy-3-oxobutyl phosphate and 5-amino-6-(D-ribitylamino)uracil
Step 1 of 2: 6,7-dimethyl-8-ribityllumazine synthase (EC 2.5.1.78). Genes: ribH (OFAG_01686, C3X5P7)
  (2S)-2-hydroxy-3-oxobutyl phosphate + 5-amino-6-(D-ribitylamino)uracil = 6,7-dimethyl-8-(1-D-ribityl)lumazine + phosphate + 2 H2O + H(+) [RHEA:26152]
